MapMan bin: Cell cycle organisation > mitosis and meiosis > meiotic recombination > DNA strand exchange > RAD51c-XRCC3 accessory DSB repair heterodimer > component XRCC3
Species: Micromonas commoda
Database: MapMan bin assignment (PLAZA 5.0)
Identifier: 13.3.5.4.3.2
Parent bin: Cell cycle organisation > mitosis and meiosis > meiotic recombination > DNA strand exchange > RAD51c-XRCC3 accessory DSB repair heterodimer

Genes assigned to this bin (1):
- MCO13G404
